UMP biosynthesis via de novo pathway in Streptomyces phyllanthi

Class: Pyrimidine metabolism. Proteins placed by automatic annotation (unreviewed entries).

Sub-pathway: (S)-dihydroorotate from bicarbonate
Step 1 of 3: carbamoyl-phosphate synthase (glutamine-hydrolyzing) (EC 6.3.5.5); glutaminase (EC 3.5.1.2). Genes: carA (FNH04_20765, A0A5N8W4K4)
  hydrogencarbonate + L-glutamine + 2 ATP + H2O = carbamoyl phosphate + L-glutamate + 2 ADP + phosphate + 2 H(+) [RHEA:18633]
  L-glutamine + H2O = L-glutamate + NH4(+) [RHEA:15889]
Step 1 of 3: carbamoyl-phosphate synthase (glutamine-hydrolyzing) (EC 6.3.5.5); carbamoyl-phosphate synthase (ammonia) (EC 6.3.4.16). Genes: carB (FNH04_20770, A0A5N8W430)
  hydrogencarbonate + L-glutamine + 2 ATP + H2O = carbamoyl phosphate + L-glutamate + 2 ADP + phosphate + 2 H(+) [RHEA:18633]
  hydrogencarbonate + NH4(+) + 2 ATP = carbamoyl phosphate + 2 ADP + phosphate + 2 H(+) [RHEA:18029]
Step 2 of 3: aspartate carbamoyltransferase (EC 2.1.3.2). Genes: pyrB (FNH04_20750, A0A5N8W5Q5)
  carbamoyl phosphate + L-aspartate = N-carbamoyl-L-aspartate + phosphate + H(+) [RHEA:20013]
Step 3 of 3: dihydroorotase (EC 3.5.2.3). Genes: pyrC (FNH04_20755, A0A5N8W423)
  (S)-dihydroorotate + H2O = N-carbamoyl-L-aspartate + H(+) [RHEA:24296]

Sub-pathway: orotate from (S)-dihydroorotate (quinone route)
Step 1 of 1: dihydroorotate dehydrogenase (quinone) (EC 1.3.5.2). Genes: pyrD (FNH04_20775, A0A5N8W429)
  (S)-dihydroorotate + a quinone = orotate + a quinol [RHEA:30187]

Sub-pathway: UMP from orotate
Step 1 of 2: orotate phosphoribosyltransferase (EC 2.4.2.10). Genes: pyrE (FNH04_42920, A0A5N8WG14)
  orotidine 5'-phosphate + diphosphate = orotate + 5-phospho-alpha-D-ribose 1-diphosphate [RHEA:10380]
Step 2 of 2: orotidine-5'-phosphate decarboxylase (EC 4.1.1.23). Genes: pyrF (FNH04_20780, A0A5N8W565)
  orotidine 5'-phosphate + H(+) = UMP + CO2 [RHEA:11596]
